# Fructose and mannose metabolism - Snodgrassella communis
KEGG pathway scom00051
Organism: Snodgrassella communis (Prokaryotes > Bacteria > Betaproteobacteria > Snodgrassella)
Genes are placed on KEGG's reference pathway by orthology. The organism may not use every step.
Only part of this genome's gene assignments is listed here.
Class: Metabolism > Carbohydrate metabolism

[Reactions]
  D-Mannose 6-phosphate <=> D-Mannose 1-phosphate (R01818, EC 5.4.2.8). Catalysed by phosphomannomutase / phosphoglucomutase: PYG29_07125.
  D-Fructose 1,6-bisphosphate => D-Fructose 6-phosphate. D-Fructose 1,6-bisphosphate + H2O <=> D-Fructose 6-phosphate + Orthophosphate (R00762, EC 3.1.3.11). Catalysed by fructose-1,6-bisphosphatase I: PYG29_07285.
  D-Fructose 1,6-bisphosphate <=> D-Glyceraldehyde 3-phosphate. D-Fructose 1,6-bisphosphate <=> Glycerone phosphate + D-Glyceraldehyde 3-phosphate (R01068, EC 4.1.2.13). Catalysed by fructose-bisphosphate aldolase, class II: fba (PYG29_00795).
  D-Glyceraldehyde 3-phosphate <=> Glycerone phosphate (R01015, EC 5.3.1.1). Catalysed by triosephosphate isomerase (TIM): tpiA (PYG29_09970).
  D-Fructose 1-phosphate <=> Glycerone phosphate + D-Glyceraldehyde (R02568, EC 4.1.2.13). Catalysed by fructose-bisphosphate aldolase, class II: fba.
  D-Mannose => D-Mannose 6-phosphate. Protein N(pi)-phospho-L-histidine + D-Mannose <=> Protein histidine + D-Mannose 6-phosphate (R02630, EC 2.7.1.191). Catalysed by mannose PTS system EIIA component: PYG29_10360.
